Nitrate reduction (denitrification) in Jannaschia rubra

Class: Nitrogen metabolism. Proteins placed by automatic annotation (unreviewed entries).

Sub-pathway: dinitrogen from nitrate
Step 2 of 4: nitrite reductase (NO-forming) (EC 1.7.2.1). Genes: nirK (JAN5088_01513, A0A0M6XRE8)
  nitric oxide + Fe(III)-[cytochrome c] + H2O = Fe(II)-[cytochrome c] + nitrite + 2 H(+) [RHEA:15233]
